UMP biosynthesis via de novo pathway in Micromonospora yangpuensis

Class: Pyrimidine metabolism. Proteins placed by automatic annotation (unreviewed entries).

Sub-pathway: (S)-dihydroorotate from bicarbonate
Step 1 of 3: carbamoyl-phosphate synthase (glutamine-hydrolyzing) (EC 6.3.5.5); glutaminase (EC 3.5.1.2). Genes: carA (GA0070617_2487, A0A1C6UIW2)
  hydrogencarbonate + L-glutamine + 2 ATP + H2O = carbamoyl phosphate + L-glutamate + 2 ADP + phosphate + 2 H(+) [RHEA:18633]
  L-glutamine + H2O = L-glutamate + NH4(+) [RHEA:15889]
Step 1 of 3: carbamoyl-phosphate synthase (glutamine-hydrolyzing) (EC 6.3.5.5); carbamoyl-phosphate synthase (ammonia) (EC 6.3.4.16). Genes: carB (GA0070617_2488, A0A1C6UIP7)
  hydrogencarbonate + L-glutamine + 2 ATP + H2O = carbamoyl phosphate + L-glutamate + 2 ADP + phosphate + 2 H(+) [RHEA:18633]
  hydrogencarbonate + NH4(+) + 2 ATP = carbamoyl phosphate + 2 ADP + phosphate + 2 H(+) [RHEA:18029]
Step 2 of 3: aspartate carbamoyltransferase (EC 2.1.3.2). Genes: pyrB (GA0070617_2485, A0A1C6UIK3)
  carbamoyl phosphate + L-aspartate = N-carbamoyl-L-aspartate + phosphate + H(+) [RHEA:20013]
Step 3 of 3: dihydroorotase (EC 3.5.2.3). Genes: pyrC (GA0070617_2486, A0A1C6UIP8)
  (S)-dihydroorotate + H2O = N-carbamoyl-L-aspartate + H(+) [RHEA:24296]

Sub-pathway: orotate from (S)-dihydroorotate (quinone route)
Step 1 of 1: dihydroorotate dehydrogenase (quinone) (EC 1.3.5.2). Genes: pyrD (GA0070617_2489, A0A1C6UIC5)
  (S)-dihydroorotate + a quinone = orotate + a quinol [RHEA:30187]

Sub-pathway: UMP from orotate
Step 1 of 2: orotate phosphoribosyltransferase (EC 2.4.2.10). Genes: pyrE (GA0070617_0301, A0A1C6TXH8)
  orotidine 5'-phosphate + diphosphate = orotate + 5-phospho-alpha-D-ribose 1-diphosphate [RHEA:10380]
Step 2 of 2: orotidine-5'-phosphate decarboxylase (EC 4.1.1.23). Genes: pyrF (GA0070617_2491, A0A1C6UIM8)
  orotidine 5'-phosphate + H(+) = UMP + CO2 [RHEA:11596]
